Mureine biosynthesis in Solimonas K1W22B-7

Genome GCF_003428335.1 (Gammaproteobacteria); 11 of 11 orthologous groups present.

- MurA, UDP-N-acetylglucosamine enolpyruvyl transferase (COG0766; EC 2.5.1.7): D0B54_RS04695 (WP_117289658.1, 418 aa)
  phosphoenolpyruvate + UDP-N-acetyl-alpha-D-glucosamine = UDP-N-acetyl-3-O-(1-carboxyvinyl)-alpha-D-glucosamine + phosphate
- MurB, UDP-N-acetylmuramate dehydrogenase (COG0812; 1.3.1.98): D0B54_RS05065 (WP_117289797.1, 291 aa)
  UDP-N-acetyl-alpha-D-muramate + NADP(+) = UDP-N-acetyl-3-O-(1-carboxyvinyl)-alpha-D-glucosamine + NADPH + H(+)
- MurC, UDP-N-acetylmuramate-alanine ligase (COG0773; EC 6.3.2.8): D0B54_RS05060 (WP_117289795.1, 473 aa), D0B54_RS17330 (WP_117292514.1, 447 aa)
  UDP-N-acetyl-alpha-D-muramate + L-alanine + ATP = UDP-N-acetyl-alpha-D-muramoyl-L-alanine + ADP + phosphate + H(+)
- MurD, UDP-N-acetylmuramoylalanine-D-glutamate ligase (COG0771; EC 6.3.2.9): D0B54_RS05045 (WP_117289789.1, 442 aa)
  UDP-N-acetyl-alpha-D-muramoyl-L-alanine + D-glutamate + ATP = UDP-N-acetyl-alpha-D-muramoyl-L-alanyl-D-glutamate + ADP + phosphate + H(+)
- MurE, UDP-N-acetylmuramyl tripeptide synthase (COG0769; EC 6.3.2.13): D0B54_RS05030 (WP_117289785.1, 494 aa)
  UDP-N-acetyl-alpha-D-muramoyl-L-alanyl-D-glutamate + meso-2,6-diaminopimelate + ATP = UDP-N-acetyl-alpha-D-muramoyl-L-alanyl-gamma-D-glutamyl-meso-2,6-diaminopimelate + ADP + phosphate + H(+)
- MurF, UDP-N-acetylmuramyl pentapeptide synthase (COG0770; EC 6.3.2.10): D0B54_RS05035 (WP_205527280.1, 455 aa)
  UDP-N-acetyl-alpha-D-muramoyl-L-alanyl-gamma-D-glutamyl-L-lysine + D-alanyl-D-alanine + ATP = UDP-N-acetyl-alpha-D-muramoyl-L-alanyl-gamma-D-glutamyl-L-lysyl-D-alanyl-D-alanine + ADP + phosphate + H(+)
- Rfe, UDP-N-acetylmuramyl pentapeptide phosphotransferase/UDP-N-acetylglucosamine-1-phosphate transferase (COG0472; EC 2.7.8.13): D0B54_RS05040 (WP_117289787.1, 361 aa), D0B54_RS14965 (WP_117292093.1, 345 aa)
  UDP-N-acetyl-alpha-D-muramoyl-L-alanyl-gamma-D-glutamyl-L-lysyl-D-alanyl-D-alanine + di-trans,octa-cis-undecaprenyl phosphate = Mur2Ac(oyl-L-Ala-gamma-D-Glu-L-Lys-D-Ala-D-Ala)-di-trans,octa-cis-undecaprenyl diphosphate + UMP
- MurG, UDP-N-acetylglucosamine:LPS N-acetylglucosamine transferase (COG0707; EC 2.4.1.227): D0B54_RS05055 (WP_117289793.1, 354 aa)
  Mur2Ac(oyl-L-Ala-gamma-D-Glu-L-Lys-D-Ala-D-Ala)-di-trans,octa-cis-undecaprenyl diphosphate + UDP-N-acetyl-alpha-D-glucosamine = beta-D-GlcNAc-(1->4)-Mur2Ac(oyl-L-Ala-gamma-D-Glu-L-Lys-D-Ala-D-Ala)-di-trans,octa-cis-undecaprenyl diphosphate + UDP + H(+)
- MurI, Glutamate racemase (COG0796; EC 5.1.1.3): D0B54_RS10195 (WP_117291225.1, 255 aa)
  L-glutamate = D-glutamate
- DdlA, D-alanine-D-alanine ligase (COG1181; EC 6.3.2.4): D0B54_RS05070 (WP_117289799.1, 312 aa), D0B54_RS10020 (WP_162932331.1, 640 aa)
  2 D-alanine + ATP = D-alanyl-D-alanine + ADP + phosphate + H(+)
- Alr, Alanine racemase (COG0787; EC 5.1.1.1): D0B54_RS13670 (WP_117291855.1, 359 aa)
  L-alanine = D-alanine
